aerobic respiration I (cytochrome c)

Organism: Zea mays CML103
Source: MaizeGDB_E2P2_CML103 E2P2 pathway table (computationally predicted pathway/genome database)

Reactions in order:
1. 5 H+ [in] + NADH [in] + a ubiquinone <=> 4 H+ [out] + NAD+ [in] + a ubiquinol (EC 7.1.1.2; NADH-DEHYDROG-A-RXN; location: inner membrane (sensu Gram-negative Bacteria))
   no enzyme is linked to this step in the database
2. a ubiquinol + 2 oxidized c-type cytochrome [out] => 2 H+ [out] + a ubiquinone + 2 reduced c-type cytochrome [out] (EC 7.1.1.8; 1.10.2.2-RXN)
   no enzyme is linked to this step in the database
3. dioxygen [in] + 8 H+ [in] + 4 reduced c-type cytochrome [out] => 4 H+ [out] + 2 H2O [in] + 4 oxidized c-type cytochrome [out] (EC 7.1.1.9; CYTOCHROME-C-OXIDASE-RXN)
   enzyme: cytochrome-c oxidase, encoded by Zm00021ab000070, Zm00021ab002760, Zm00021ab003100, Zm00021ab003650, Zm00021ab005760, Zm00021ab006750, Zm00021ab010620, Zm00021ab010910, Zm00021ab012280, Zm00021ab013080, Zm00021ab015170, Zm00021ab019050, Zm00021ab020220, Zm00021ab020530, Zm00021ab022160, Zm00021ab024000, Zm00021ab024590, Zm00021ab025090, Zm00021ab027250, Zm00021ab030870, Zm00021ab032810, Zm00021ab035490, Zm00021ab036060, Zm00021ab037600, Zm00021ab041410, Zm00021ab051680, Zm00021ab053360, Zm00021ab055460, Zm00021ab057390, Zm00021ab059640, Zm00021ab061510, Zm00021ab065030, Zm00021ab065070, Zm00021ab065630, Zm00021ab065930, Zm00021ab066540, Zm00021ab072010, Zm00021ab073080, Zm00021ab074330, Zm00021ab075830, Zm00021ab076330, Zm00021ab077190, Zm00021ab077920, Zm00021ab077950, Zm00021ab083710, Zm00021ab083930, Zm00021ab086350, Zm00021ab091840, Zm00021ab093530, Zm00021ab094970, Zm00021ab095020, Zm00021ab096530, Zm00021ab097520, Zm00021ab103390, Zm00021ab110430, Zm00021ab111390, Zm00021ab114740, Zm00021ab116870, Zm00021ab117400, Zm00021ab117990, Zm00021ab121220, Zm00021ab125190, Zm00021ab128040, Zm00021ab130550, Zm00021ab134730, Zm00021ab135730, Zm00021ab136750, Zm00021ab139260, Zm00021ab141530, Zm00021ab141870, Zm00021ab144720, Zm00021ab146690, Zm00021ab147000, Zm00021ab149860, Zm00021ab150960, Zm00021ab151060, Zm00021ab151290, Zm00021ab154550, Zm00021ab155540, Zm00021ab156640, Zm00021ab161700, Zm00021ab162820, Zm00021ab162850, Zm00021ab163030, Zm00021ab163940, Zm00021ab164570, Zm00021ab164640, Zm00021ab167060, Zm00021ab170990, Zm00021ab171750, Zm00021ab171790, Zm00021ab175260, Zm00021ab179790, Zm00021ab185000, Zm00021ab185010, Zm00021ab185120, Zm00021ab185330, Zm00021ab185820, Zm00021ab190530, Zm00021ab191070, Zm00021ab192790, Zm00021ab195830, Zm00021ab198230, Zm00021ab198470, Zm00021ab201710, Zm00021ab202290, Zm00021ab205070, Zm00021ab205590, Zm00021ab208050, Zm00021ab210280, Zm00021ab213240, Zm00021ab213820, Zm00021ab213900, Zm00021ab214620, Zm00021ab216040, Zm00021ab216620, Zm00021ab219730, Zm00021ab222470, Zm00021ab223900, Zm00021ab224720, Zm00021ab226360, Zm00021ab228130, Zm00021ab229040, Zm00021ab229650, Zm00021ab230140, Zm00021ab230350, Zm00021ab233830, Zm00021ab234010, Zm00021ab235670, Zm00021ab240490, Zm00021ab244220, Zm00021ab244440, Zm00021ab246130, Zm00021ab247040, Zm00021ab247230, Zm00021ab247320, Zm00021ab250860, Zm00021ab253320, Zm00021ab254160, Zm00021ab255060, Zm00021ab256670, Zm00021ab257030, Zm00021ab257880, Zm00021ab262830, Zm00021ab263320, Zm00021ab263990, Zm00021ab264700, Zm00021ab268970, Zm00021ab270870, Zm00021ab273010, Zm00021ab277110, Zm00021ab280640, Zm00021ab281260, Zm00021ab281290, Zm00021ab282260, Zm00021ab282550, Zm00021ab283710, Zm00021ab284220, Zm00021ab284560, Zm00021ab285850, Zm00021ab289260, Zm00021ab289760, Zm00021ab292470, Zm00021ab292810, Zm00021ab296390, Zm00021ab298080, Zm00021ab298560, Zm00021ab300980, Zm00021ab301140, Zm00021ab302020, Zm00021ab302180, Zm00021ab303110, Zm00021ab304950, Zm00021ab305140, Zm00021ab308310, Zm00021ab309810, Zm00021ab310010, Zm00021ab310570, Zm00021ab311290, Zm00021ab314600, Zm00021ab314920, Zm00021ab317790, Zm00021ab317910, Zm00021ab320650, Zm00021ab321450, Zm00021ab321940, Zm00021ab326310, Zm00021ab331790, Zm00021ab333470, Zm00021ab334070, Zm00021ab334460, Zm00021ab335570, Zm00021ab336020, Zm00021ab338990, Zm00021ab339130, Zm00021ab342780, Zm00021ab345460, Zm00021ab350830, Zm00021ab351320, Zm00021ab351540, Zm00021ab354630, Zm00021ab354640, Zm00021ab355560, Zm00021ab359790, Zm00021ab360640, Zm00021ab363780, Zm00021ab363790, Zm00021ab364310, Zm00021ab364460, Zm00021ab365650, Zm00021ab369660, Zm00021ab369690, Zm00021ab371060, Zm00021ab371100, Zm00021ab371120, Zm00021ab371140, Zm00021ab376270, Zm00021ab378310, Zm00021ab378540, Zm00021ab378940, Zm00021ab380690, Zm00021ab380700, Zm00021ab385210, Zm00021ab393380, Zm00021ab394550, Zm00021ab396460, Zm00021ab402040, Zm00021ab402860, Zm00021ab405550, Zm00021ab408060, Zm00021ab409320, Zm00021ab410480, Zm00021ab411980, Zm00021ab413300, Zm00021ab414640, Zm00021ab415240, Zm00021ab418720, Zm00021ab421250, Zm00021ab425240, Zm00021ab426270, Zm00021ab428760, Zm00021ab430300, Zm00021ab431100, Zm00021ab431140, Zm00021ab432390, Zm00021ab432550, Zm00021ab432940, Zm00021ab434560, Zm00021ab438900, Zm00021ab441140, Zm00021ab441370, Zm00021ab442140, Zm00021ab444160, Zm00021ab444210, Zm00021ab445190, Zm00021ab445220, Zm00021ab445840, Zm00021ab446000, Zm00021ab447380, Zm00021ab448600
4. a ubiquinone + succinate [in] => a ubiquinol + fumarate [in] (EC 1.3.5.1; SUCCINATE-DEHYDROGENASE-UBIQUINONE-RXN; location: inner membrane (sensu Gram-negative Bacteria))
   enzyme: succinate dehydrogenase, encoded by Zm00021ab002270, Zm00021ab045080, Zm00021ab098970, Zm00021ab118340, Zm00021ab175690, Zm00021ab189740, Zm00021ab217230, Zm00021ab224120, Zm00021ab232230, Zm00021ab240880, Zm00021ab265270, Zm00021ab295420, Zm00021ab304180, Zm00021ab305240, Zm00021ab325330, Zm00021ab343770, Zm00021ab364480, Zm00021ab381310, Zm00021ab425940

Genes (279): Zm00021ab000070, Zm00021ab002760, Zm00021ab003100, Zm00021ab003650, Zm00021ab005760, Zm00021ab006750, Zm00021ab010620, Zm00021ab010910, Zm00021ab012280, Zm00021ab013080, Zm00021ab015170, Zm00021ab019050, Zm00021ab020220, Zm00021ab020530, Zm00021ab022160, Zm00021ab024000, Zm00021ab024590, Zm00021ab025090, Zm00021ab027250, Zm00021ab030870, Zm00021ab032810, Zm00021ab035490, Zm00021ab036060, Zm00021ab037600, Zm00021ab041410, Zm00021ab051680, Zm00021ab053360, Zm00021ab055460, Zm00021ab057390, Zm00021ab059640, Zm00021ab061510, Zm00021ab065030, Zm00021ab065070, Zm00021ab065630, Zm00021ab065930, Zm00021ab066540, Zm00021ab072010, Zm00021ab073080, Zm00021ab074330, Zm00021ab075830, Zm00021ab076330, Zm00021ab077190, Zm00021ab077920, Zm00021ab077950, Zm00021ab083710, Zm00021ab083930, Zm00021ab086350, Zm00021ab091840, Zm00021ab093530, Zm00021ab094970, Zm00021ab095020, Zm00021ab096530, Zm00021ab097520, Zm00021ab103390, Zm00021ab110430, Zm00021ab111390, Zm00021ab114740, Zm00021ab116870, Zm00021ab117400, Zm00021ab117990, Zm00021ab121220, Zm00021ab125190, Zm00021ab128040, Zm00021ab130550, Zm00021ab134730, Zm00021ab135730, Zm00021ab136750, Zm00021ab139260, Zm00021ab141530, Zm00021ab141870, Zm00021ab144720, Zm00021ab146690, Zm00021ab147000, Zm00021ab149860, Zm00021ab150960, Zm00021ab151060, Zm00021ab151290, Zm00021ab154550, Zm00021ab155540, Zm00021ab156640, Zm00021ab161700, Zm00021ab162820, Zm00021ab162850, Zm00021ab163030, Zm00021ab163940, Zm00021ab164570, Zm00021ab164640, Zm00021ab167060, Zm00021ab170990, Zm00021ab171750, Zm00021ab171790, Zm00021ab175260, Zm00021ab179790, Zm00021ab185000, Zm00021ab185010, Zm00021ab185120, Zm00021ab185330, Zm00021ab185820, Zm00021ab190530, Zm00021ab191070, Zm00021ab192790, Zm00021ab195830, Zm00021ab198230, Zm00021ab198470, Zm00021ab201710, Zm00021ab202290, Zm00021ab205070, Zm00021ab205590, Zm00021ab208050, Zm00021ab210280, Zm00021ab213240, Zm00021ab213820, Zm00021ab213900, Zm00021ab214620, Zm00021ab216040, Zm00021ab216620, Zm00021ab219730, Zm00021ab222470, Zm00021ab223900, Zm00021ab224720, Zm00021ab226360, Zm00021ab228130, Zm00021ab229040, Zm00021ab229650, Zm00021ab230140, Zm00021ab230350, Zm00021ab233830, Zm00021ab234010, Zm00021ab235670, Zm00021ab240490, Zm00021ab244220, Zm00021ab244440, Zm00021ab246130, Zm00021ab247040, Zm00021ab247230, Zm00021ab247320, Zm00021ab250860, Zm00021ab253320, Zm00021ab254160, Zm00021ab255060, Zm00021ab256670, Zm00021ab257030, Zm00021ab257880, Zm00021ab262830, Zm00021ab263320, Zm00021ab263990, Zm00021ab264700, Zm00021ab268970, Zm00021ab270870, Zm00021ab273010, Zm00021ab277110, Zm00021ab280640, Zm00021ab281260, Zm00021ab281290, Zm00021ab282260, Zm00021ab282550, Zm00021ab283710, Zm00021ab284220, Zm00021ab284560, Zm00021ab285850, Zm00021ab289260, Zm00021ab289760, Zm00021ab292470, Zm00021ab292810, Zm00021ab296390, Zm00021ab298080, Zm00021ab298560, Zm00021ab300980, Zm00021ab301140, Zm00021ab302020, Zm00021ab302180, Zm00021ab303110, Zm00021ab304950, Zm00021ab305140, Zm00021ab308310, Zm00021ab309810, Zm00021ab310010, Zm00021ab310570, Zm00021ab311290, Zm00021ab314600, Zm00021ab314920, Zm00021ab317790, Zm00021ab317910, Zm00021ab320650, Zm00021ab321450, Zm00021ab321940, Zm00021ab326310, Zm00021ab331790, Zm00021ab333470, Zm00021ab334070, Zm00021ab334460, Zm00021ab335570, Zm00021ab336020, Zm00021ab338990, Zm00021ab339130, Zm00021ab342780, Zm00021ab345460, Zm00021ab350830, Zm00021ab351320, Zm00021ab351540, Zm00021ab354630, Zm00021ab354640, Zm00021ab355560, Zm00021ab359790, Zm00021ab360640, Zm00021ab363780, Zm00021ab363790, Zm00021ab364310, Zm00021ab364460, Zm00021ab365650, Zm00021ab369660, Zm00021ab369690, Zm00021ab371060, Zm00021ab371100, Zm00021ab371120, Zm00021ab371140, Zm00021ab376270, Zm00021ab378310, Zm00021ab378540, Zm00021ab378940, Zm00021ab380690, Zm00021ab380700, Zm00021ab385210, Zm00021ab393380, Zm00021ab394550, Zm00021ab396460, Zm00021ab402040, Zm00021ab402860, Zm00021ab405550, Zm00021ab408060, Zm00021ab409320, Zm00021ab410480, Zm00021ab411980, Zm00021ab413300, Zm00021ab414640, Zm00021ab415240, Zm00021ab418720, Zm00021ab421250, Zm00021ab425240, Zm00021ab426270, Zm00021ab428760, Zm00021ab430300, Zm00021ab431100, Zm00021ab431140, Zm00021ab432390, Zm00021ab432550, Zm00021ab432940, Zm00021ab434560, Zm00021ab438900, Zm00021ab441140, Zm00021ab441370, Zm00021ab442140, Zm00021ab444160, Zm00021ab444210, Zm00021ab445190, Zm00021ab445220, Zm00021ab445840, Zm00021ab446000, Zm00021ab447380, Zm00021ab448600, Zm00021ab002270, Zm00021ab045080, Zm00021ab098970, Zm00021ab118340, Zm00021ab175690, Zm00021ab189740, Zm00021ab217230, Zm00021ab224120, Zm00021ab232230, Zm00021ab240880, Zm00021ab265270, Zm00021ab295420, Zm00021ab304180, Zm00021ab305240, Zm00021ab325330, Zm00021ab343770, Zm00021ab364480, Zm00021ab381310, Zm00021ab425940

Identifier: PWY-3781
Pathway class: Aerobic Respiration; Electron Transfer Chains
Evidence in the reference record: computational

Summary (from the reference record of this pathway):
NADH and FADH2 are formed in the glycolytic and TCA cycles. Each of these energy-rich molecules has a pair of electrons with high transfer potential. The free energy liberated during transfer of those electrons can be used for synthesizing ATP. This electron transfer is performed by a series of four large electron carriers complexes also known as complex I-IV (electron transport chain or respiratory chain), present in the inner mitochondrial membrane. These complexes facilitate the passage of electrons from lower to higher redox potentials. Of those complexes, complex I and II are involved in the oxidation of NADH and FADH2. The flow of electrons resulting from this oxidation causes protons to be pumped from the matrix side to the intermembrane space. This flow generates a proton-motive force composed of a pH gradient and a membrane potential. Those protons flow back into the matrix through various routes. Particularly, protons flow back through the ATP-synthesizing complex embedded in the mitochondrial membrane leading to the synthesis of ATP. Aerobic respiration combines the transport of electrons resulting from the oxidation of NADH and FADH2, paralleled with the creation of a proton gradient and accompanying membrane potential, leading to the synthesis of ATP.
